Phosphatidylglycerol biosynthesis in Aspergillus niger CBS 513.88

Class: Phospholipid metabolism. Proteins placed by automatic annotation (unreviewed entries).

Sub-pathway: phosphatidylglycerol from CDP-diacylglycerol
Step 1 of 2: CDP-diacylglycerol--glycerol-3-phosphate 1-phosphatidyltransferase (EC 2.7.8.5). Genes: An17g01120 (A2R9E9)
  a CDP-1,2-diacyl-sn-glycerol + sn-glycerol 3-phosphate = a 1,2-diacyl-sn-glycero-3-phospho-(1'-sn-glycero-3'-phosphate) + CMP + H(+) [RHEA:12593]
